Pathway: O-Antigen repeat unit biosynthesis - Saccharomonospora xinjiangensis
KEGG pathway sacc00542
Organism: Saccharomonospora xinjiangensis (Prokaryotes > Bacteria > Actinomycetota > Saccharomonospora)
Projected from a reference pathway through KEGG orthologs, so not all of it need apply to this organism.
Class: Metabolism > Glycan biosynthesis and metabolism

O-antigen is a repetitive glycan polymer synthesized as the most variable part in the lipopolysaccharide (LPS) biosynthesis (map00541). Structural diversity of O-antigen repeat units results from genetic diversity as summarized here for completely sequenced Escherichia coli genomes, many of which are for pathogenic strains.

Genes
- wecA (EYD13_16365): Decaprenyl-phosphate N-acetylglucosaminephosphotransferase [K02851; EC 2.7.8.33, 2.7.8.35]
